Organism: Selaginella moellendorffii
Source: MapMan bin assignment (PLAZA 5.0)

Genes assigned to this bin (2):
- SMO140G0053
- SMO215G0010

MapMan bin: Cell wall organisation > cell wall proteins > hydroxyproline-rich glycoprotein activities > extensin activities > extensin glycosylation > extensin beta-1,2-arabinosyltransferase
Identifier: 21.4.1.3.3.2
Parent bin: Cell wall organisation > cell wall proteins > hydroxyproline-rich glycoprotein activities > extensin activities > extensin glycosylation
